Organism: Micromonospora narathiwatensis. Proteins placed by automatic annotation (unreviewed entries).

Member: enoyl-[acyl-carrier-protein] reductase (NADH) (EC 1.3.1.9). Genes: GA0070621_2902 (A0A1A8ZU73)
  a 2,3-saturated acyl-[ACP] + NAD(+) = a (2E)-enoyl-[ACP] + NADH + H(+) [RHEA:10240]

Pathway: mycolic acid biosynthesis (lipid metabolism) in Micromonospora narathiwatensis.
